Type V secretion system in Endozoicomonas euniceicola EF212

Genome GCF_025562755.1 (Gammaproteobacteria); 4 of 4 orthologous groups present.

- FhaC, Two-partner (type Vb) secretion system  protein, HlyB/FhaC/ShlB/HecB family (COG2831): NX720_RS17645 (WP_262596331.1, 560 aa)
- TamB, Autotransporter translocation and assembly protein TamB (COG2911): NX720_RS24810 (WP_262598269.1, 1090 aa)
- Hia, Type Vc autotransporter adhesin, Ata/Hia family (COG5295): NX720_RS09465 (WP_262600876.1, 9419 aa)
- EstA, Secreted esterase EstA, contains T5SS autotransporter beta-barrel domain (COG5571): NX720_RS14490 (WP_262595519.1, 502 aa), NX720_RS14530 (WP_262595527.1, 502 aa)
